# Starch and sucrose metabolism - Vibrio scophthalmi
KEGG pathway vsc00500
Organism: Vibrio scophthalmi (Prokaryotes > Bacteria > other Gammaproteobacteria > Vibrio)
Projected from a reference pathway through KEGG orthologs, so not all of it need apply to this organism.
Class: Metabolism > Carbohydrate metabolism

## Glycogen biosynthesis, glucose-1P => glycogen/starch (module M00854, complete in this genome)
1. D-Glucose 1-phosphate => UDP-glucose. UTP + D-Glucose 1-phosphate <=> Diphosphate + UDP-glucose (R00289, EC 2.7.7.9). Catalysed by UTP--glucose-1-phosphate uridylyltransferase: ugp2 (VSVS12_00583); UTP---glucose-1-phosphate uridylyltransferase: gmpP (VSVS12_03566).
2. UDP-glucose => Amylose. Reaction R00292. No gene is listed for this step.
3. From the substrate of step 1: D-Glucose 1-phosphate => ADP-glucose. ATP + D-Glucose 1-phosphate <=> Diphosphate + ADP-glucose (R00948, EC 2.7.7.27). Catalysed by glucose-1-phosphate adenylyltransferase: glgC (VSVS12_02193), VSVS12_03856.
4. ADP-glucose => Amylose. ADP-glucose + Amylose <=> ADP + Amylose (R02421, EC 2.4.1.21). Catalysed by starch synthase: glgA (VSVS12_02192).
5. Amylose <=> Starch (R02110, EC 2.4.1.18). Catalysed by 1,4-alpha-glucan branching enzyme: glgB (VSVS12_03086).

## Glycogen degradation, glycogen => glucose-6P (module M00855, partly present)
1. Starch => D-Glucose 1-phosphate. Starch + Orthophosphate <=> Amylose + D-Glucose 1-phosphate (R02111, EC 2.4.1.1). Catalysed by glycogen phosphorylase: VSVS12_03088, VSVS12_03728; 4-alpha-glucanotransferase: malQ (VSVS12_03087), VSVS12_03727.
2. D-Glucose 1-phosphate <=> D-Glucose 6-phosphate (R08639, EC 5.4.2.2). Catalysed by phosphoglucomutase: VSVS12_02374.

## Further reactions
- Starch => Maltodextrin. Starch + n H2O <=> (n+1) Maltodextrin (R11261, EC 3.2.1.68). Catalysed by isoamylase: treX (VSVS12_03437).
- D-Glucose 6-phosphate <=> D-Fructose 6-phosphate (R00771, EC 5.3.1.9). Catalysed by glucose-6-phosphate isomerase: VSVS12_02879.
- alpha,alpha-Trehalose => alpha,alpha'-Trehalose 6-phosphate. alpha,alpha-Trehalose + Protein N(pi)-phospho-L-histidine <=> alpha,alpha'-Trehalose 6-phosphate + Protein histidine (R02780, EC 2.7.1.201). Catalysed by sugar PTS system EIIA component: VSVS12_00928.
- Cellobiose => 6-Phospho-beta-D-glucosyl-(1,4)-D-glucose. Protein N(pi)-phospho-L-histidine + Cellobiose <=> Protein histidine + 6-Phospho-beta-D-glucosyl-(1,4)-D-glucose (R11172, EC 2.7.1.205). Catalysed by cellobiose PTS system EIIA component: celC (VSVS12_01141), VSVS12_01871, VSVS12_02690; cellobiose PTS system EIIB component: celA (VSVS12_01143), VSVS12_01869, VSVS12_02692; cellobiose PTS system EIIC component: VSVS12_01144, VSVS12_01870, VSVS12_02691.
- 6-Phospho-beta-D-glucosyl-(1,4)-D-glucose => D-Glucose 6-phosphate + D-Glucose. 6-Phospho-beta-D-glucosyl-(1,4)-D-glucose + H2O <=> D-Glucose + D-Glucose 6-phosphate (R00839, EC 3.2.1.86). Catalysed by 6-phospho-beta-glucosidase: celF (VSVS12_02689); 6-phospho-beta-glucosidase: bglA (VSVS12_03096).
- Starch <=> Dextrin + Maltose (R02112, EC 3.2.1.1). Catalysed by alpha-amylase: amyA (VSVS12_03534), VSVS12_03726.
- Maltose => D-Glucose. Maltose + H2O <=> 2 D-Glucose (R00028, EC 3.2.1.20). Catalysed by alpha-glucosidase: malZ (VSVS12_03424).
- Maltose => Maltose 6'-phosphate. Protein N(pi)-phospho-L-histidine + Maltose <=> Protein histidine + Maltose 6'-phosphate (R04111, EC 2.7.1.208). Catalysed by sugar PTS system EIIA component: VSVS12_00928.
- Maltose => D-Glucose + Amylose. Amylose + n D-Glucose <=> n Maltose (R05196, EC 2.4.1.25). Catalysed by 4-alpha-glucanotransferase: malQ, VSVS12_03727.
- Maltodextrin => Maltose. Maltodextrin + H2O <=> Maltose (R11262, EC 3.2.1.1). Catalysed by alpha-amylase: amyA, VSVS12_03726.
- Sucrose => D-Glucose + D-Fructose. Sucrose + H2O <=> D-Fructose + D-Glucose (R00801, EC 3.2.1.20, 3.2.1.26). Catalysed by alpha-glucosidase: malZ; beta-fructofuranosidase: sacA (VSVS12_04101).
- D-Fructose => D-Fructose 6-phosphate. ATP + D-Fructose <=> ADP + D-Fructose 6-phosphate (R00760, EC 2.7.1.4). Catalysed by fructokinase: scrK (VSVS12_04100).
- Sucrose => Sucrose 6-phosphate. Sucrose + Protein N(pi)-phospho-L-histidine <=> Sucrose 6-phosphate + Protein histidine (R00811, EC 2.7.1.211). Catalysed by sucrose PTS system EIIBCA or EIIBC component: scrA (VSVS12_01457), VSVS12_04099.
- Sucrose 6-phosphate => D-Fructose + D-Glucose 6-phosphate. Sucrose 6-phosphate + H2O <=> D-Fructose + D-Glucose 6-phosphate (R03921, EC 3.2.1.26). Catalysed by beta-fructofuranosidase: sacA.
- UDP-glucose => Cellulose. UDP-glucose + Cellulose <=> UDP + Cellulose (R02889, EC 2.4.1.12). Catalysed by cellulose synthase (UDP-forming): VSVS12_03756.

## Modules complete in this genome
- Glycogen biosynthesis, glucose-1P => glycogen/starch (M00854)
